Prephenate biosynthesis in Rhodohalobacter mucosus

Class: Metabolic intermediate biosynthesis. Proteins placed by automatic annotation (unreviewed entries).

Sub-pathway: prephenate from chorismate
Step 1 of 1: chorismate mutase (EC 5.4.99.5); prephenate dehydratase (EC 4.2.1.51). Genes: DDZ15_13870 (A0A316TTR8)
  chorismate = prephenate [RHEA:13897]
  prephenate + H(+) = 3-phenylpyruvate + CO2 + H2O [RHEA:21648]
